LOC105061024 targets (part 1 of 2)
Elaeis guineensis, PlantRegMap

Product: ethylene-responsive transcription factor 3
Method: promoter scan with the factor's binding motif, no further support

Genes with the motif in their promoter (2499):
LOC105031960, LOC105031976, LOC105032016, LOC105032027, LOC105032047, LOC105032113, LOC105032124, LOC105032129, LOC105032138, LOC105032147, LOC105032156, LOC105032159, LOC105032183, LOC105032220, LOC105032230, LOC105032233, LOC105032238, LOC105032244, LOC105032254, LOC105032267, LOC105032310, LOC105032313, LOC105032333, LOC105032334, LOC105032344,
LOC105032383, LOC105032413, LOC105032446, LOC105032474, LOC105032491, LOC105032495, LOC105032502, LOC105032503, LOC105032532, LOC105032556, LOC105032559, LOC105032565, LOC105032575, LOC105032581, LOC105032597, LOC105032613, LOC105032621, LOC105032632, LOC105032656, LOC105032687, LOC105032696, LOC105032697, LOC105032703, LOC105032745, LOC105032756,
LOC105032804, LOC105032814, LOC105032825, LOC105032839, LOC105032870, LOC105032875, LOC105032879, LOC105032893, LOC105032901, LOC105032902, LOC105032906, LOC105032954, LOC105032991, LOC105033001, LOC105033005, LOC105033031, LOC105033035, LOC105033076, LOC105033081, LOC105033091, LOC105033100, LOC105033115, LOC105033116, LOC105033119, LOC105033133,
LOC105033141, LOC105033144, LOC105033176, LOC105033181, LOC105033187, LOC105033225, LOC105033226, LOC105033241, LOC105033242, LOC105033248, LOC105033260, LOC105033261, LOC105033265, LOC105033282, LOC105033286, LOC105033287, LOC105033299, LOC105033325, LOC105033345, LOC105033356, LOC105033358, LOC105033368, LOC105033379, LOC105033380, LOC105033392,
LOC105033400, LOC105033406, LOC105033407, LOC105033424, LOC105033438, LOC105033446, LOC105033455, LOC105033468, LOC105033471, LOC105033484, LOC105033502, LOC105033513, LOC105033524, LOC105033538, LOC105033542, LOC105033543, LOC105033561, LOC105033589, LOC105033656, LOC105033674, LOC105033675, LOC105033680, LOC105033683, LOC105033685, LOC105033712,
LOC105033736, LOC105033757, LOC105033758, LOC105033764, LOC105033770, LOC105033774, LOC105033786, LOC105033815, LOC105033830, LOC105033840, LOC105033897, LOC105033902, LOC105033919, LOC105033935, LOC105033949, LOC105033954, LOC105033955, LOC105033982, LOC105033984, LOC105033995, LOC105034001, LOC105034004, LOC105034012, LOC105034018, LOC105034027,
LOC105034029, LOC105034059, LOC105034071, LOC105034072, LOC105034122, LOC105034136, LOC105034142, LOC105034184, LOC105034202, LOC105034212, LOC105034220, LOC105034236, LOC105034242, LOC105034276, LOC105034280, LOC105034283, LOC105034285, LOC105034286, LOC105034288, LOC105034308, LOC105034309, LOC105034316, LOC105034327, LOC105034336, LOC105034342,
LOC105034361, LOC105034380, LOC105034383, LOC105034399, LOC105034402, LOC105034409, LOC105034410, LOC105034418, LOC105034425, LOC105034433, LOC105034449, LOC105034488, LOC105034512, LOC105034513, LOC105034527, LOC105034535, LOC105034546, LOC105034547, LOC105034566, LOC105034568, LOC105034570, LOC105034588, LOC105034589, LOC105034593, LOC105034602,
LOC105034617, LOC105034635, LOC105034642, LOC105034668, LOC105034680, LOC105034699, LOC105034712, LOC105034727, LOC105034739, LOC105034771, LOC105034776, LOC105034818, LOC105034819, LOC105034860, LOC105034873, LOC105034895, LOC105034902, LOC105034914, LOC105034916, LOC105034921, LOC105034940, LOC105034947, LOC105034949, LOC105034950, LOC105034963,
LOC105034972, LOC105035008, LOC105035026, LOC105035044, LOC105035059, LOC105035061, LOC105035066, LOC105035070, LOC105035073, LOC105035106, LOC105035117, LOC105035122, LOC105035126, LOC105035140, LOC105035146, LOC105035148, LOC105035169, LOC105035197, LOC105035198, LOC105035222, LOC105035258, LOC105035269, LOC105035272, LOC105035273, LOC105035276,
LOC105035301, LOC105035310, LOC105035327, LOC105035377, LOC105035383, LOC105035387, LOC105035394, LOC105035398, LOC105035404, LOC105035414, LOC105035415, LOC105035427, LOC105035436, LOC105035440, LOC105035458, LOC105035472, LOC105035474, LOC105035485, LOC105035488, LOC105035490, LOC105035491, LOC105035509, LOC105035541, LOC105035555, LOC105035561,
LOC105035565, LOC105035569, LOC105035573, LOC105035580, LOC105035581, LOC105035583, LOC105035599, LOC105035612, LOC105035651, LOC105035700, LOC105035710, LOC105035729, LOC105035740, LOC105035743, LOC105035754, LOC105035780, LOC105035810, LOC105035849, LOC105035854, LOC105035861, LOC105035892, LOC105035900, LOC105035906, LOC105035917, LOC105035924,
LOC105035943, LOC105035950, LOC105035951, LOC105035982, LOC105035983, LOC105036023, LOC105036032, LOC105036057, LOC105036072, LOC105036073, LOC105036093, LOC105036095, LOC105036111, LOC105036124, LOC105036125, LOC105036130, LOC105036131, LOC105036138, LOC105036141, LOC105036160, LOC105036211, LOC105036219, LOC105036253, LOC105036279, LOC105036297,
LOC105036303, LOC105036315, LOC105036341, LOC105036345, LOC105036348, LOC105036367, LOC105036371, LOC105036417, LOC105036431, LOC105036452, LOC105036480, LOC105036483, LOC105036489, LOC105036514, LOC105036551, LOC105036566, LOC105036578, LOC105036659, LOC105036685, LOC105036705, LOC105036734, LOC105036824, LOC105036826, LOC105036830, LOC105036840,
LOC105036850, LOC105036862, LOC105036865, LOC105036877, LOC105036886, LOC105036905, LOC105036913, LOC105036914, LOC105036915, LOC105036921, LOC105036942, LOC105036944, LOC105036968, LOC105036975, LOC105036999, LOC105037011, LOC105037017, LOC105037023, LOC105037034, LOC105037047, LOC105037051, LOC105037054, LOC105037057, LOC105037059, LOC105037063,
LOC105037064, LOC105037082, LOC105037083, LOC105037084, LOC105037107, LOC105037120, LOC105037169, LOC105037181, LOC105037205, LOC105037209, LOC105037221, LOC105037223, LOC105037226, LOC105037227, LOC105037244, LOC105037245, LOC105037263, LOC105037268, LOC105037287, LOC105037308, LOC105037309, LOC105037311, LOC105037332, LOC105037368, LOC105037379,
LOC105037380, LOC105037382, LOC105037384, LOC105037385, LOC105037390, LOC105037399, LOC105037436, LOC105037440, LOC105037449, LOC105037450, LOC105037482, LOC105037490, LOC105037499, LOC105037518, LOC105037532, LOC105037558, LOC105037564, LOC105037573, LOC105037575, LOC105037628, LOC105037641, LOC105037642, LOC105037704, LOC105037710, LOC105037711,
LOC105037732, LOC105037743, LOC105037755, LOC105037757, LOC105037759, LOC105037765, LOC105037767, LOC105037775, LOC105037784, LOC105037821, LOC105037838, LOC105037846, LOC105037877, LOC105037894, LOC105037903, LOC105037909, LOC105037954, LOC105037970, LOC105037975, LOC105037982, LOC105038003, LOC105038011, LOC105038026, LOC105038084, LOC105038101,
LOC105038113, LOC105038123, LOC105038141, LOC105038157, LOC105038161, LOC105038188, LOC105038196, LOC105038205, LOC105038220, LOC105038221, LOC105038230, LOC105038239, LOC105038252, LOC105038264, LOC105038292, LOC105038293, LOC105038311, LOC105038313, LOC105038320, LOC105038328, LOC105038330, LOC105038338, LOC105038350, LOC105038374, LOC105038396,
LOC105038413, LOC105038421, LOC105038423, LOC105038428, LOC105038438, LOC105038463, LOC105038483, LOC105038488, LOC105038491, LOC105038496, LOC105038507, LOC105038512, LOC105038519, LOC105038529, LOC105038531, LOC105038548, LOC105038626, LOC105038657, LOC105038664, LOC105038670, LOC105038678, LOC105038688, LOC105038699, LOC105038709, LOC105038731,
LOC105038734, LOC105038735, LOC105038744, LOC105038753, LOC105038763, LOC105038766, LOC105038768, LOC105038792, LOC105038815, LOC105038825, LOC105038826, LOC105038837, LOC105038861, LOC105038865, LOC105038866, LOC105038876, LOC105038886, LOC105038889, LOC105038913, LOC105038924, LOC105038942, LOC105038968, LOC105038970, LOC105038975, LOC105038981,
LOC105038982, LOC105038995, LOC105038999, LOC105039001, LOC105039014, LOC105039021, LOC105039024, LOC105039042, LOC105039061, LOC105039072, LOC105039073, LOC105039090, LOC105039098, LOC105039109, LOC105039116, LOC105039137, LOC105039138, LOC105039155, LOC105039157, LOC105039198, LOC105039202, LOC105039208, LOC105039230, LOC105039231, LOC105039236,
LOC105039254, LOC105039255, LOC105039256, LOC105039269, LOC105039270, LOC105039271, LOC105039296, LOC105039321, LOC105039324, LOC105039337, LOC105039347, LOC105039359, LOC105039368, LOC105039370, LOC105039372, LOC105039383, LOC105039384, LOC105039388, LOC105039391, LOC105039393, LOC105039424, LOC105039432, LOC105039440, LOC105039443, LOC105039461,
LOC105039482, LOC105039489, LOC105039496, LOC105039521, LOC105039546, LOC105039549, LOC105039554, LOC105039578, LOC105039595, LOC105039604, LOC105039606, LOC105039611, LOC105039654, LOC105039659, LOC105039663, LOC105039684, LOC105039687, LOC105039701, LOC105039702, LOC105039711, LOC105039722, LOC105039724, LOC105039733, LOC105039735, LOC105039748,
LOC105039753, LOC105039772, LOC105039776, LOC105039783, LOC105039787, LOC105039788, LOC105039800, LOC105039808, LOC105039813, LOC105039817, LOC105039819, LOC105039831, LOC105039838, LOC105039853, LOC105039896, LOC105039897, LOC105039901, LOC105039919, LOC105039922, LOC105039925, LOC105039940, LOC105039950, LOC105039968, LOC105039991, LOC105039993,
LOC105039999, LOC105040000, LOC105040002, LOC105040016, LOC105040025, LOC105040026, LOC105040031, LOC105040047, LOC105040049, LOC105040060, LOC105040067, LOC105040076, LOC105040082, LOC105040096, LOC105040100, LOC105040106, LOC105040136, LOC105040155, LOC105040158, LOC105040168, LOC105040197, LOC105040209, LOC105040269, LOC105040300, LOC105040302,
LOC105040303, LOC105040309, LOC105040328, LOC105040334, LOC105040354, LOC105040363, LOC105040365, LOC105040376, LOC105040377, LOC105040379, LOC105040419, LOC105040441, LOC105040451, LOC105040455, LOC105040467, LOC105040484, LOC105040488, LOC105040506, LOC105040522, LOC105040526, LOC105040527, LOC105040543, LOC105040565, LOC105040571, LOC105040589,
LOC105040599, LOC105040620, LOC105040707, LOC105040729, LOC105040740, LOC105040763, LOC105040770, LOC105040781, LOC105040792, LOC105040803, LOC105040808, LOC105040825, LOC105040838, LOC105040840, LOC105040841, LOC105040848, LOC105040853, LOC105040860, LOC105040864, LOC105040868, LOC105040877, LOC105040890, LOC105040895, LOC105040898, LOC105040912,
LOC105040915, LOC105040919, LOC105040921, LOC105040923, LOC105040927, LOC105040928, LOC105040934, LOC105040937, LOC105040948, LOC105040971, LOC105040990, LOC105040991, LOC105041037, LOC105041043, LOC105041073, LOC105041088, LOC105041092, LOC105041098, LOC105041109, LOC105041131, LOC105041152, LOC105041153, LOC105041157, LOC105041171, LOC105041173,
LOC105041189, LOC105041269, LOC105041272, LOC105041276, LOC105041284, LOC105041298, LOC105041310, LOC105041311, LOC105041325, LOC105041333, LOC105041359, LOC105041378, LOC105041383, LOC105041394, LOC105041406, LOC105041411, LOC105041437, LOC105041440, LOC105041464, LOC105041467, LOC105041476, LOC105041504, LOC105041519, LOC105041539, LOC105041546,
LOC105041547, LOC105041550, LOC105041555, LOC105041576, LOC105041590, LOC105041595, LOC105041611, LOC105041617, LOC105041618, LOC105041623, LOC105041636, LOC105041658, LOC105041659, LOC105041664, LOC105041666, LOC105041701, LOC105041704, LOC105041707, LOC105041708, LOC105041756, LOC105041767, LOC105041774, LOC105041779, LOC105041783, LOC105041799,
LOC105041806, LOC105041809, LOC105041832, LOC105041838, LOC105041844, LOC105041848, LOC105041850, LOC105041895, LOC105041897, LOC105041899, LOC105041913, LOC105041928, LOC105041943, LOC105041974, LOC105041987, LOC105041993, LOC105041994, LOC105042001, LOC105042005, LOC105042012, LOC105042022, LOC105042024, LOC105042042, LOC105042046, LOC105042050,
LOC105042067, LOC105042080, LOC105042111, LOC105042133, LOC105042143, LOC105042153, LOC105042154, LOC105042160, LOC105042174, LOC105042189, LOC105042222, LOC105042231, LOC105042283, LOC105042294, LOC105042297, LOC105042298, LOC105042300, LOC105042303, LOC105042315, LOC105042330, LOC105042332, LOC105042342, LOC105042387, LOC105042395, LOC105042397,
LOC105042398, LOC105042402, LOC105042403, LOC105042406, LOC105042418, LOC105042423, LOC105042442, LOC105042447, LOC105042448, LOC105042451, LOC105042454, LOC105042468, LOC105042489, LOC105042507, LOC105042514, LOC105042518, LOC105042531, LOC105042532, LOC105042533, LOC105042542, LOC105042543, LOC105042591, LOC105042592, LOC105042603, LOC105042604,
LOC105042623, LOC105042641, LOC105042665, LOC105042682, LOC105042696, LOC105042704, LOC105042706, LOC105042714, LOC105042726, LOC105042733, LOC105042745, LOC105042762, LOC105042766, LOC105042774, LOC105042777, LOC105042802, LOC105042808, LOC105042860, LOC105042862, LOC105042876, LOC105042880, LOC105042904, LOC105042908, LOC105042915, LOC105042934,
LOC105042943, LOC105042949, LOC105042968, LOC105042987, LOC105042996, LOC105043014, LOC105043055, LOC105043059, LOC105043073, LOC105043080, LOC105043084, LOC105043088, LOC105043109, LOC105043114, LOC105043123, LOC105043126, LOC105043142, LOC105043158, LOC105043160, LOC105043200, LOC105043205, LOC105043220, LOC105043233, LOC105043239, LOC105043244,
LOC105043252, LOC105043279, LOC105043291, LOC105043300, LOC105043307, LOC105043334, LOC105043341, LOC105043357, LOC105043377, LOC105043384, LOC105043399, LOC105043400, LOC105043415, LOC105043417, LOC105043423, LOC105043453, LOC105043467, LOC105043489, LOC105043507, LOC105043541, LOC105043574, LOC105043601, LOC105043621, LOC105043624, LOC105043648,
LOC105043704, LOC105043713, LOC105043728, LOC105043750, LOC105043751, LOC105043755, LOC105043782, LOC105043787, LOC105043788, LOC105043811, LOC105043820, LOC105043822, LOC105043838, LOC105043848, LOC105043866, LOC105043880, LOC105043883, LOC105043888, LOC105043908, LOC105043918, LOC105043926, LOC105043933, LOC105043937, LOC105043940, LOC105043942,
LOC105043945, LOC105043947, LOC105043948, LOC105043963, LOC105043968, LOC105043973, LOC105043993, LOC105044004, LOC105044029, LOC105044042, LOC105044051, LOC105044053, LOC105044084, LOC105044086, LOC105044114, LOC105044121, LOC105044131, LOC105044140, LOC105044164, LOC105044170, LOC105044177, LOC105044184, LOC105044201, LOC105044202, LOC105044259,
LOC105044274, LOC105044277, LOC105044284, LOC105044286, LOC105044287, LOC105044342, LOC105044363, LOC105044367, LOC105044392, LOC105044395, LOC105044408, LOC105044411, LOC105044424, LOC105044432, LOC105044438, LOC105044455, LOC105044460, LOC105044481, LOC105044496, LOC105044506, LOC105044556, LOC105044562, LOC105044565, LOC105044575, LOC105044580,
LOC105044585, LOC105044591, LOC105044595, LOC105044611, LOC105044619, LOC105044622, LOC105044624, LOC105044640, LOC105044641, LOC105044642, LOC105044645, LOC105044646, LOC105044664, LOC105044668, LOC105044675, LOC105044678, LOC105044685, LOC105044687, LOC105044688, LOC105044695, LOC105044701, LOC105044704, LOC105044708, LOC105044757, LOC105044779,
LOC105044781, LOC105044782, LOC105044801, LOC105044809, LOC105044822, LOC105044861, LOC105044866, LOC105044877, LOC105044900, LOC105044903, LOC105044914, LOC105044917, LOC105044929, LOC105044937, LOC105044944, LOC105044945, LOC105044947, LOC105044962, LOC105044971, LOC105044988, LOC105044993, LOC105045004, LOC105045017, LOC105045044, LOC105045045,
LOC105045076, LOC105045077, LOC105045078, LOC105045079, LOC105045110, LOC105045112, LOC105045130, LOC105045160, LOC105045172, LOC105045175, LOC105045181, LOC105045191, LOC105045204, LOC105045205, LOC105045219, LOC105045251, LOC105045252, LOC105045254, LOC105045264, LOC105045265, LOC105045272, LOC105045294, LOC105045296, LOC105045338, LOC105045355,
LOC105045358, LOC105045382, LOC105045383, LOC105045389, LOC105045401, LOC105045402, LOC105045423, LOC105045457, LOC105045466, LOC105045491, LOC105045493, LOC105045502, LOC105045513, LOC105045514, LOC105045516, LOC105045541, LOC105045542, LOC105045551, LOC105045562, LOC105045582, LOC105045603, LOC105045605, LOC105045612, LOC105045624, LOC105045647,
LOC105045659, LOC105045686, LOC105045697, LOC105045719, LOC105045735, LOC105045749, LOC105045752, LOC105045756, LOC105045760, LOC105045771, LOC105045800, LOC105045827, LOC105045833, LOC105045835, LOC105045840, LOC105045869, LOC105045886, LOC105045894, LOC105045895, LOC105045901, LOC105045910, LOC105045913, LOC105045925, LOC105045957, LOC105045996,
LOC105046009, LOC105046011, LOC105046036, LOC105046042, LOC105046055, LOC105046058, LOC105046069, LOC105046092, LOC105046104, LOC105046117, LOC105046134, LOC105046160, LOC105046170, LOC105046173, LOC105046177, LOC105046182, LOC105046183, LOC105046194, LOC105046197, LOC105046206, LOC105046208, LOC105046216, LOC105046218, LOC105046222, LOC105046244,
LOC105046245, LOC105046257, LOC105046301, LOC105046326, LOC105046344, LOC105046348, LOC105046357, LOC105046358, LOC105046360, LOC105046363, LOC105046387, LOC105046391, LOC105046406, LOC105046417, LOC105046418, LOC105046424, LOC105046444, LOC105046445, LOC105046452, LOC105046474, LOC105046476, LOC105046530, LOC105046531, LOC105046568, LOC105046577,
LOC105046585, LOC105046599, LOC105046606, LOC105046614, LOC105046615, LOC105046617, LOC105046624, LOC105046643, LOC105046681, LOC105046722, LOC105046726, LOC105046729, LOC105046778, LOC105046784, LOC105046804, LOC105046819, LOC105046830, LOC105046845, LOC105046882, LOC105046885, LOC105046930, LOC105046969, LOC105046973, LOC105046976, LOC105046978,
LOC105046996, LOC105047014, LOC105047033, LOC105047039, LOC105047045, LOC105047050, LOC105047108, LOC105047142, LOC105047175, LOC105047191, LOC105047202, LOC105047206, LOC105047210, LOC105047219, LOC105047220, LOC105047222, LOC105047239, LOC105047249, LOC105047254, LOC105047256, LOC105047257, LOC105047263, LOC105047267, LOC105047309, LOC105047312,
LOC105047317, LOC105047345, LOC105047353, LOC105047368, LOC105047380, LOC105047388, LOC105047424, LOC105047430, LOC105047435, LOC105047436, LOC105047438, LOC105047450, LOC105047451, LOC105047452, LOC105047458, LOC105047478, LOC105047491, LOC105047494, LOC105047498, LOC105047528, LOC105047533, LOC105047538, LOC105047548, LOC105047558, LOC105047559
